Selenocysteinyl-tRNA(Sec) biosynthesis in Paraburkholderia antibiotica

Class: Aminoacyl-tRNA biosynthesis. Proteins placed by automatic annotation (unreviewed entries).

Sub-pathway: L-seryl-tRNA(Sec) from L-serine and tRNA(Sec)
Step 1 of 1: serine--tRNA ligase (EC 6.1.1.11). Genes: serS (HHL14_08975, A0A7X9ZY35)
  tRNA(Sec) + L-serine + ATP = L-seryl-tRNA(Sec) + AMP + diphosphate + H(+) [RHEA:42580]
  tRNA(Ser) + L-serine + ATP = L-seryl-tRNA(Ser) + AMP + diphosphate + H(+) [RHEA:12292]

Sub-pathway: selenocysteinyl-tRNA(Sec) from L-seryl-tRNA(Sec) (bacterial route)
Step 1 of 1: L-seryl-tRNA(Sec) selenium transferase (EC 2.9.1.1). Genes: selA (HHL14_27475, A0A7Y0A149)
  L-seryl-tRNA(Sec) + selenophosphate + H(+) = L-selenocysteinyl-tRNA(Sec) + phosphate [RHEA:22728]
